Organism: Chara braunii
Source: MapMan bin assignment (PLAZA 5.0)

Genes assigned to this bin (1):
- CBR_g45392

MapMan bin: Coenzyme metabolism > phylloquinone biosynthesis > 1,4-dihydroxy-2-naphtoate-phytyltransferase (MenA/ABC4)
Identifier: 7.14.7
Parent bin: Coenzyme metabolism > phylloquinone biosynthesis
